# Base excision repair - Sphaerotilus microaerophilus
KEGG pathway smio03410
Organism: Sphaerotilus microaerophilus (Prokaryotes > Bacteria > Betaproteobacteria > Sphaerotilus)
Derived from the reference map by orthology, which does not show that the pathway is active here.
Class: Genetic Information Processing > Replication and repair

Base excision repair (BER) is the predominant DNA damage repair pathway for the processing of small base lesions, derived from oxidation and alkylation damages. BER is normally defined as DNA repair initiated by lesion-specific DNA glycosylases and completed by either of the two sub-pathways: short-patch BER where only one nucleotide is replaced and long-patch BER where 2-13 nucleotides are replaced. Each sub-pathway of BER relies on the formation of protein complexes that assemble at the site of the DNA lesion and facilitate repair in a coordinated fashion. This process of complex formation appears to provide an increase in specificity and efficiency to the BER pathway, thereby facilitating the maintenance of genome integrity by preventing the accumulation of highly toxic repair intermediates.

Genes:
  nth (CATMQ487_18840): (GenBank) endonuclease III [K10773; EC 3.2.2.-, 4.2.99.18]
  ung (CATMQ487_10460): (GenBank) uracil-DNA glycosylase [K03648; EC 3.2.2.27]
  mutY (CATMQ487_10890): (GenBank) A/G-specific adenine glycosylase [K03575; EC 3.2.2.31]
  mutM (CATMQ487_10870): (GenBank) formamidopyrimidine-DNA glycosylase [K10563; EC 3.2.2.23, 4.2.99.18]
  CATMQ487_21730: DNA-3-methyladenine glycosylase [K01247; EC 3.2.2.21]
  CATMQ487_39890: AraC family transcriptional regulator [K13529; EC 3.2.2.21]
  CATMQ487_00610: hypothetical protein [K21929; EC 3.2.2.27]
  CATMQ487_43180: exodeoxyribonuclease III [K01142; EC 3.1.11.2]
  CATMQ487_43580: exodeoxyribonuclease III [K01142; EC 3.1.11.2]
  polA (CATMQ487_14490): (GenBank) DNA polymerase I [K02335; EC 2.7.7.7]
  recJ (CATMQ487_30920): (GenBank) single-stranded-DNA-specific exonuclease [K07462; EC 3.1.-.-]
  ligA (CATMQ487_24230): (GenBank) DNA ligase [K01972; EC 6.5.1.2]
